Menaquinone biosynthesis in Thiosulfativibrio zosterae

Class: Quinol/quinone metabolism. Proteins placed by automatic annotation (unreviewed entries).

Sub-pathway: menaquinol from 1,4-dihydroxy-2-naphthoate
Step 2 of 2: demethylmenaquinone methyltransferase (EC 2.1.1.163); 2-methoxy-6-polyprenyl-1,4-benzoquinol methylase (EC 2.1.1.201). Genes: ubiE (THMIRHAT_19470, A0A6F8PPZ9)
  a 2-demethylmenaquinol + S-adenosyl-L-methionine = a menaquinol + S-adenosyl-L-homocysteine + H(+) [RHEA:42640]
  a 2-methoxy-6-(all-trans-polyprenyl)benzene-1,4-diol + S-adenosyl-L-methionine = a 5-methoxy-2-methyl-3-(all-trans-polyprenyl)benzene-1,4-diol + S-adenosyl-L-homocysteine + H(+) [RHEA:28286]

Not placed at a step:
Other members. Genes: menA (THMIRHAT_13620, A0A6F8PNF4)
